UMP biosynthesis via de novo pathway in Agromyces badenianii

Class: Pyrimidine metabolism. Proteins placed by automatic annotation (unreviewed entries).

Sub-pathway: (S)-dihydroorotate from bicarbonate
Step 1 of 3: carbamoyl-phosphate synthase (glutamine-hydrolyzing) (EC 6.3.5.5); glutaminase (EC 3.5.1.2). Genes: carA (DCE93_08120, A0A2S0WZS3)
  hydrogencarbonate + L-glutamine + 2 ATP + H2O = carbamoyl phosphate + L-glutamate + 2 ADP + phosphate + 2 H(+) [RHEA:18633]
  L-glutamine + H2O = L-glutamate + NH4(+) [RHEA:15889]
Step 1 of 3: carbamoyl-phosphate synthase (glutamine-hydrolyzing) (EC 6.3.5.5); carbamoyl-phosphate synthase (ammonia) (EC 6.3.4.16). Genes: carB (DCE93_08115, A0A2S0WWD3)
  hydrogencarbonate + L-glutamine + 2 ATP + H2O = carbamoyl phosphate + L-glutamate + 2 ADP + phosphate + 2 H(+) [RHEA:18633]
  hydrogencarbonate + NH4(+) + 2 ATP = carbamoyl phosphate + 2 ADP + phosphate + 2 H(+) [RHEA:18029]
Step 2 of 3: aspartate carbamoyltransferase (EC 2.1.3.2). Genes: pyrB (DCE93_08135, A0A2S0WWC0)
  carbamoyl phosphate + L-aspartate = N-carbamoyl-L-aspartate + phosphate + H(+) [RHEA:20013]
Step 3 of 3: dihydroorotase (EC 3.5.2.3). Genes: pyrC (DCE93_08130, A0A2S0WWQ9)
  (S)-dihydroorotate + H2O = N-carbamoyl-L-aspartate + H(+) [RHEA:24296]

Sub-pathway: orotate from (S)-dihydroorotate (quinone route)
Step 1 of 1: dihydroorotate dehydrogenase (quinone) (EC 1.3.5.2). Genes: pyrD (DCE93_06450, A0A2S0WVL0)
  (S)-dihydroorotate + a quinone = orotate + a quinol [RHEA:30187]

Sub-pathway: UMP from orotate
Step 1 of 2: orotate phosphoribosyltransferase (EC 2.4.2.10). Genes: pyrE (DCE93_13535, A0A2S0WYU6)
  orotidine 5'-phosphate + diphosphate = orotate + 5-phospho-alpha-D-ribose 1-diphosphate [RHEA:10380]
Step 2 of 2: orotidine-5'-phosphate decarboxylase (EC 4.1.1.23). Genes: pyrF (DCE93_08110, A0A2S0WWE5)
  orotidine 5'-phosphate + H(+) = UMP + CO2 [RHEA:11596]
